1945581.3 (emmamglass/ProbioticsAndWomensHealth): Valine, leucine and isoleucine degradation
Organism: Chryseobacterium mucoviscidosis
15 reactions and 24 genes.
The model file names no subsystems; reactions are grouped by the subsystem or pathway that their identifiers have in BiGG, VMH, KEGG or MetaCyc, so a group may be only a fragment of its pathway.
Gene identifiers with a prefix, such as cih:ATE47_06930, appear to be sequence matches in KEGG and can belong to other species.

reaction | equation | compartment | EC | gene rule | PMID
(S)-Methylmalonate semialdehyde:NAD+ oxidoreductase | 3-Oxo-2-methylpropanoate + H2O + NAD ⇌ Methylmalonate + NADH + 2 H+ | cytosol | 1.2.1.3 | cih:ATE47_06930 or say:TPY_1318 or csha:EG350_10385 or sld:T261_0279 | -
Valine Transaminase | L-Valine + 2-Oxoglutarate ⇌ L-Glutamate + 3-Methyl-2-oxobutanoate | cytosol | 2.6.1.42, 2.6.1.6 | cih:ATE47_06275 or chry:CEY12_02465 or ebv:F0358_14555 | -
Isoleucine Transaminase | L-Isoleucine + 2-Oxoglutarate ⇌ L-Glutamate + 3MOP | cytosol | 2.6.1.42 | cih:ATE47_06275 or chry:CEY12_02465 or ebv:F0358_14555 | -
BRANCHED-CHAINAMINOTRANSFERLEU-RXN | L-Leucine + 2-Oxoglutarate ⇌ L-Glutamate + 4MOP | cytosol | 2.6.1.42, 2.6.1.6, 2.6.1.67 | cih:ATE47_06275 or chry:CEY12_02465 or ebv:F0358_14555 | -
3-methyl-2-oxobutanoate dehydrogenase, 4-Methyl-2-oxopentanoate transforming | 4MOP + TPP + H+ ⇌ 3-Methyl-1-hydroxybutyl-TPP + CO2 | cytosol | 1.2.4.4 | ock:EXM22_01115 or rag:B739_1688 or cih:ATE47_04350 or stq:Spith_2022 or sta:STHERM_c19760 | -
3-methyl-2-oxobutanoate dehydrogenase, 3-Methyl-2-oxopentanoate transforming | 3MOP + TPP + H+ ⇌ 2-Methyl-1-hydroxybutyl-TPP + CO2 | cytosol | 1.2.4.4 | ock:EXM22_01115 or rag:B739_1688 or cih:ATE47_04350 or stq:Spith_2022 or sta:STHERM_c19760 | -
3-methyl-2-oxobutanoate dehydrogenase | TPP + H+ + 3-Methyl-2-oxobutanoate ⇌ CO2 + 2-Methyl-1-hydroxypropyl-TPP | cytosol | 1.2.4.4 | ock:EXM22_01115 or rag:B739_1688 or cih:ATE47_04350 or stq:Spith_2022 or sta:STHERM_c19760 | -
3-methyl-2-oxobutanoate dehydrogenase, 2-Methyl-1-hydroxypropyl-ThPP transforming | 2-Methyl-1-hydroxypropyl-TPP + Lipoamide ⇌ TPP + S-(2-Methylpropionyl)-dihydrolipoamide | cytosol | 1.2.4.4 | ock:EXM22_01115 or rag:B739_1688 or cih:ATE47_04350 or stq:Spith_2022 or sta:STHERM_c19760 | -
3-Hydroxy-2-methylpropanoate:NAD+ oxidoreductase | (2R)-3-hydroxy-2-methylpropanoate + NAD ⇌ (2S)-2-methyl-3-oxopropanoate + NADH + H+ | cytosol | 1.1.1.31, 1.1.1.35 | erf:FIU90_14915 or chry:CEY12_03405 | -
Methylmalonyl-Coa Epimerase | L-methylmalonyl-CoA ⇌ D-methylmalonyl-CoA | cytosol | 5.1.99.1 | csha:EG350_16405 | -
Acetyl-Coa C-Acyltransferase | 2-Methylacetoacetyl-CoA + CoA ⇌ Acetyl-CoA + Propionyl-CoA | cytosol | 2.3.1.16, 2.3.1.9 | cih:ATE47_06785 or csha:EG350_17505 | -
Beta-Methylcrotonyl-Coa Carboxylase | ATP + H2CO3 + Dimethylacryloyl-CoA → 3-Methylglutaconyl-CoA + ADP + Phosphate + H+ | cytosol | 6.4.1.4 | csha:EG350_16825 | -
Methylglutaconyl-Coa Hydratase | HMG-CoA ⇌ H2O + 3-Methylglutaconyl-CoA | cytosol | 4.2.1.18 | chh:A0O34_06065 | -
(R)-Methylmalonyl-Coa Coa-Carbonylmutase | L-methylmalonyl-CoA ⇌ Succinyl-CoA | cytosol | 5.4.99.2 | cih:ATE47_18085 or lis:LIL_20263 or pfla:Pflav_041560 or cih:ATE47_08050 | -
L-Alanine:3-oxopropanoate aminotransferase | L-Alanine + 3-Oxo-2-methylpropanoate ⇌ L-3-Amino-isobutyrate + Pyruvate | cytosol | 2.6.1.18 | boj:CBF45_14770 | -